# Enzyme classification > EC_6 ligases > EC_6.3 ligase forming carbon-nitrogen bond

Organism: Zea mays
Source: MapMan bin assignment (PLAZA 5.0)

Genes assigned to this bin (2):
- LOC542215 (glutamine synthetase 3)
- Zm00001eb299330

Identifier: 50.6.3
Parent bin: Enzyme classification > EC_6 ligases
